PlantSEED subsystem: Isoprenoid biosynthesis, nonmevalonate branch

Organism: Amborella trichopoda. PlantSEED functional roles with their genes and reactions; genes were assigned by protein similarity to curated Arabidopsis enzymes.

2-C-methyl-D-erythritol 4-phosphate cytidylyltransferase (EC 2.7.7.60)
  genes: evm_27.model.AmTr_v1.0_scaffold00099.141
  CTP + H+ + 2-C-methyl-D-erythritol4-phosphate <=> PPi + 4--cytidine5-diphospho-2-C-methyl-D-erythritol
4-diphosphocytidyl-2-C-methyl-D-erythritol kinase (EC 2.7.1.148)
  genes: evm_27.model.AmTr_v1.0_scaffold00038.87
  ATP + 4--cytidine5-diphospho-2-C-methyl-D-erythritol <=> ADP + H+ + 2-phospho-4--cytidine5-diphospho-2-C-methyl-D-erythritol
1-deoxy-D-xylulose 5-phosphate synthase (EC 2.2.1.7)
  genes: evm_27.model.AmTr_v1.0_scaffold00033.199, evm_27.model.AmTr_v1.0_scaffold00057.102, evm_27.model.AmTr_v1.0_scaffold00019.215, evm_27.model.AmTr_v1.0_scaffold00052.29
  Pyruvate + H+ + Glyceraldehyde3-phosphate <=> CO2 + 1-deoxy-D-xylulose5-phosphate
1-deoxy-D-xylulose 5-phosphate reductoisomerase (EC 1.1.1.267)
  genes: evm_27.model.AmTr_v1.0_scaffold00123.8, evm_27.model.AmTr_v1.0_scaffold00058.194
  NADP + 2-C-methyl-D-erythritol4-phosphate <=> NADPH + H+ + 1-deoxy-D-xylulose5-phosphate
4-hydroxy-3-methylbut-2-enyl diphosphate reductase (EC 1.17.1.2)
  genes: evm_27.model.AmTr_v1.0_scaffold00059.146
  NADH + H+ + 1-Hydroxy-2-methyl-2-butenyl 4-diphosphate => H2O + NAD + Isopentenyldiphosphate
  NADH + H+ + 1-Hydroxy-2-methyl-2-butenyl 4-diphosphate => H2O + NAD + DMAPP
  NADPH + H+ + 1-Hydroxy-2-methyl-2-butenyl 4-diphosphate => H2O + NADP + DMAPP
  NADPH + H+ + 1-Hydroxy-2-methyl-2-butenyl 4-diphosphate => H2O + NADP + Isopentenyldiphosphate
Isopentenyl-diphosphate delta-isomerase (EC 5.3.3.2)
  genes: evm_27.model.AmTr_v1.0_scaffold00089.110
  Isopentenyldiphosphate <=> DMAPP
1-hydroxy-2-methyl-2-(E)-butenyl 4-diphosphate synthase (EC 1.17.7.1)
  genes: evm_27.model.AmTr_v1.0_scaffold00175.30
  H2O + 1-Hydroxy-2-methyl-2-butenyl 4-diphosphate + 2 Oxidized-ferredoxins <=> H+ + 2-C-methyl-D-erythritol2-4-cyclodiphosphate + 2 Reduced-ferredoxins
2-C-methyl-D-erythritol 2,4-cyclodiphosphate synthase (EC 4.6.1.12)
  genes: evm_27.model.AmTr_v1.0_scaffold00001.308
  CMP + 2-C-methyl-D-erythritol2-4-cyclodiphosphate => 2-phospho-4--cytidine5-diphospho-2-C-methyl-D-erythritol

Class: Cofactors

MetaCyc pathways covered: methylerythritol phosphate pathway I